MapMan bin: Lipid metabolism > glycerolipid synthesis > phosphatidic acid > diacylglycerol kinase
Species: Cyanidioschyzon merolae
Database: MapMan bin assignment (Mercator4 X4, Ensembl Plants 39)
Identifier: 5.2.1.4
Parent bin: Lipid metabolism > glycerolipid synthesis > phosphatidic acid

Genes assigned to this bin (1):
- CYME_CMK069C (diacylglycerol kinase)
